A KEGG organism pathway
Organism: Larus michahellis (yellow-legged gull) (Eukaryotes > Animals > Birds > other Neoaves)
Derived from the reference map by orthology, which does not show that the pathway is active here.
Only part of this genome's gene assignments is listed here.

Reactions
2-Aminoethylphosphonate => CMP-2-aminoethylphosphonate. CTP + 2-Aminoethylphosphonate <=> Diphosphate + CMP-2-aminoethylphosphonate (R04247, EC 2.7.7.14). Catalysed by ethanolamine-phosphate cytidylyltransferase: PCYT2 (141751069).
CMP-2-aminoethylphosphonate => Diacylglyceryl-2-aminoethylphosphonate. CMP-2-aminoethylphosphonate + 1,2-Diacyl-sn-glycerol <=> CMP + Diacylglyceryl-2-aminoethylphosphonate (R04920, EC 2.7.8.1). Catalysed by ethanolaminephosphotransferase: 141739526, SELENOI (141741461); choline/ethanolamine phosphotransferase: CEPT1 (141733643).
N-Trimethyl-2-aminoethylphosphonate => CMP-N-trimethyl-2-aminoethylphosphonate. CTP + N-Trimethyl-2-aminoethylphosphonate <=> Diphosphate + CMP-N-trimethyl-2-aminoethylphosphonate (R02590, EC 2.7.7.15). Catalysed by choline-phosphate cytidylyltransferase: PCYT1A (141744300), PCYT1B (141750015).
CMP-N-trimethyl-2-aminoethylphosphonate => Diacylglyceryl-N-trimethyl-2-aminoethylphosphonate. CMP-N-trimethyl-2-aminoethylphosphonate + 1,2-Diacyl-sn-glycerol <=> CMP + Diacylglyceryl-N-trimethyl-2-aminoethylphosphonate (R04922, EC 2.7.8.2). Catalysed by choline/ethanolamine phosphotransferase: CEPT1.

Name of this pathway: Phosphonate and phosphinate metabolism - Larus michahellis (yellow-legged gull)
KEGG pathway lmic00440
Class: Metabolism > Metabolism of other amino acids

Natural products containing carbon-phosphorous bonds, so-called C-P compounds, are derivatives of phosphonate and phosphinate with substitution of alkyl group for hydrogen of phosphorus-hydrogen bonds. C-P compounds have been found in many organisms, but only protists and bacteria, mostly Actinobacteria, have biosynthetic capacity. A common reaction in the biosynthetic pathway is C-P bond forming reaction from phosphoenolpyruvate (PEP) to phosphonopyruvate (PnPy) catalyzed by PEP phosphomutase. 2-Aminoethylphosphonate (AEP) is the most abundant C-P compound in the natural world. AEP derivatives include phosphonoprotein, phosphonoglycan, and phosphonolipid. Other known C-P compounds are bioactive substances used in medicine (antibiotics) and agriculture (herbicide) such as fosfomycin, FR-33289, rhizocticin, and bialaphos.
